A KEGG organism pathway
Organism: Salmonella sp. SSDFZ69 (Prokaryotes > Bacteria > Enterobacteria > Salmonella)
Derived from the reference map by orthology, which does not show that the pathway is active here.

[Reactions]
Benzoyl phosphate => Benzoate. Benzoyl phosphate + H2O <=> Benzoate + Orthophosphate (R01421, EC 3.6.1.7). Catalysed by acylphosphatase: EOS98_14205.
Phenol => 4-Hydroxybenzoate. 4-Hydroxybenzoate <=> Phenol + CO2 (R01238, EC 4.1.1.61). Catalysed by vanillate/4-hydroxybenzoate decarboxylase subunit C: EOS98_04885; flavin prenyltransferase: EOS98_07230, EOS98_04890; vanillate/4-hydroxybenzoate decarboxylase subunit D: EOS98_04880.
3-Hydroxy-5-oxohexanoate => 3-Hydroxy-5-oxohexanoyl-CoA. 3-Hydroxy-5-oxohexanoate + Acetyl-CoA <=> 3-Hydroxy-5-oxohexanoyl-CoA + Acetate (R07832, EC 2.8.3.8). Catalysed by acetate CoA-transferase: EOS98_12685.

Name of this pathway: Aminobenzoate degradation - Salmonella sp. SSDFZ69
KEGG pathway salz00627
Class: Metabolism > Xenobiotics biodegradation and metabolism
